Nucleocytoplasmic transport - Cheilinus undulatus (humphead wrasse)
KEGG pathway cud03013
Organism: Cheilinus undulatus (humphead wrasse) (Eukaryotes > Animals > Fishes > other Teleostei)
The steps and any description are KEGG's general ones. This genome's genes are matched to them by orthology.
Class: Genetic Information Processing > Translation

[Genes]
* 121523701: elongation factor 1-alpha-like [K03231]
* 121524275: elongation factor 1-alpha [K03231]
* senp2 (121526616): sentrin-specific protease 2 isoform X1 [K03345; EC 3.4.22.68]
* nmd3 (121521691): 60S ribosomal export protein NMD3 [K07562]
* ran (121515897): GTP-binding nuclear protein Ran [K07936]
* tprb (121511779): nucleoprotein TPR [K09291]
* 121519765: nucleoprotein TPR [K09291]
* 121503909: ubiquitin-conjugating enzyme E2 I [K10577]
* ube2ib (121528551): ubiquitin-conjugating enzyme E2 I [K10577]
* 121503328: small ubiquitin-related modifier [K12160]
* sumo1 (121506279): small ubiquitin-related modifier [K12160]
* sumo2a (121509146): small ubiquitin-related modifier [K12160]
* sumo3b (121522147): small ubiquitin-related modifier [K12160]
* sumo3a (121526409): small ubiquitin-related modifier [K12160]
* ranbp2 (121522784): E3 SUMO-protein ligase RanBP2 [K12172; EC 2.3.2.-]
* acin1b (121504276): apoptotic chromatin condensation inducer in the nucleus [K12875]
* acin1a (121520498): apoptotic chromatin condensation inducer in the nucleus [K12875]
* rbm8a (121513686): RNA-binding protein 8A [K12876]
* magoh (121512409): protein mago nashi [K12877]
* thoc1 (121520300): THO complex subunit 1 [K12878]
* thoc2 (121519336): THO complex subunit 2 [K12879]
* thoc3 (121516002): THO complex subunit 3 [K12880]
* alyref (121503333): THO complex subunit 4 [K12881]
* 121509164: THO complex subunit 4 [K12881]
* ncbp1 (121516842): nuclear cap-binding protein subunit 1 [K12882]
* ncbp2 (121512617): nuclear cap-binding protein subunit 2 [K12883]
* eif4a3 (121508381): eukaryotic initiation factor 4A-III [K13025; EC 5.6.2.7]
* pnn (121526754): pinin [K13114]
* snupn (121514601): snurportin-1 [K13151]
* srrm1 (121526059): serine/arginine repetitive matrix protein 1 [K13171]
* thoc5 (121510523): THO complex subunit 5 [K13174]
* thoc6 (121503575): THO complex subunit 6 [K13175]
* thoc7 (121507130): THO complex subunit 7 [K13176]
* sec13 (121507492): protein transport protein SEC13 [K14004]
* nxf1a (121516246): nuclear RNA export factor [K14284]
* nxt2 (121516239): NTF2-related export protein 1/2 [K14285]
* xpot (121505236): exportin-T [K14288]
* 121511388: exportin-5 [K14289]
* xpo1a (121508731): exportin-1 [K14290]
* xpo1b (121511029): exportin-1 isoform X1 [K14290]
* phax (121505212): phosphorylated adapter RNA export protein [K14291]
* kpnb1 (121529592): importin subunit beta-1 [K14293]
* pym1 (121517041): partner of Y14 and mago [K14294]
* nup50 (121505736): nuclear pore complex protein Nup50 [K14295]
* nup153 (121523670): nuclear pore complex protein Nup153 [K14296]
* nup98 (121519117): nuclear pore complex protein Nup98-Nup96 isoform X1 [K14297]
* rae1 (121528170): mRNA export factor isoform X1 [K14298]
* seh1l (121513053): nucleoporin SEH1 [K14299]
* nup133 (121509117): nuclear pore complex protein Nup133 [K14300]
* nup107 (121505191): nuclear pore complex protein Nup107 [K14301]
* nup37 (121505277): nucleoporin Nup37 [K14302]
* nup160 (121515146): nuclear pore complex protein Nup160 [K14303]
* nup85 (121503327): nuclear pore complex protein Nup85 [K14304]
* nup43 (121521225): nucleoporin Nup43 [K14305]
* nup62l (121523093): nuclear pore complex protein Nup62 [K14306]
* nup58 (121527647): nucleoporin p58/p45 [K14307]
* nup54 (121525624): nuclear pore complex protein Nup54 [K14308]
* nup93 (121515658): nuclear pore complex protein Nup93 [K14309]
* nup205 (121515067): nuclear pore complex protein Nup205 isoform X1 [K14310]
* nup188 (121525032): nuclear pore complex protein Nup188 [K14311]
* nup155 (121525408): nuclear pore complex protein Nup155 [K14312]
* nup35 (121522702): nuclear pore complex protein Nup53 [K14313]
* nup210 (121517554): nuclear pore complex protein Nup210 [K14314]
* ndc1 (121520759): nucleoporin NDC1 [K14315]
* pom121 (121518558): nuclear pore complex protein Nup121 [K14316]
* nup214 (121525244): nuclear pore complex protein Nup214 [K14317]
* nup88 (121521306): nuclear pore complex protein Nup88 [K14318]
* rangap1b (121528081): Ran GTPase-activating protein 1 [K14319]
* rangap1a (121529186): Ran GTPase-activating protein 1 [K14319]
* aaas (121517626): aladin [K14320]
* casc3 (121529625): protein CASC3 [K14323]
* sap18 (121506381): histone deacetylase complex subunit SAP18 [K14324]
* 121503748: RNA-binding protein with serine-rich domain 1 [K14325]
* 121511950: regulator of nonsense transcripts 1 isoform X1 [K14326; EC 5.6.2.5, 5.6.2.3]
* 121520135: regulator of nonsense transcripts 1-like [K14326; EC 5.6.2.5, 5.6.2.3]
* upf2 (121505434): regulator of nonsense transcripts 2 [K14327]
* upf3b (121515934): regulator of nonsense transcripts 3 [K14328]
* upf3a (121522778): regulator of nonsense transcripts 3 [K14328]
* kpna5 (121513637): importin subunit alpha-6 [K15042]
* kpna6 (121523399): importin subunit alpha-7 [K15042]
* kpna7 (121508602): importin subunit alpha-8 [K15043]
* 121509016: importin subunit alpha-1-like isoform X1 [K15043]
* kpna2 (121529041): importin subunit alpha-1 [K15043]
* tnpo3 (121505681): transportin-3 [K15436]
* cse1l (121507158): exportin-2 [K18423]
* xpo7 (121525034): exportin-7 [K18460]
* ddx19b (121507201): ATP-dependent RNA helicase DDX19B [K18655; EC 5.6.2.7]
* ddx19a (121516906): ATP-dependent RNA helicase DDX19A [K18655; EC 5.6.2.7]
* gle1 (121509239): nucleoporin GLE1 [K18723]
* tnpo1 (121525453): transportin-1 [K18752]
* ipo8 (121505725): importin-8 [K18755]
* ipo4 (121527254): importin-4 [K20221]
* ipo5 (121506273): importin-5 [K20222]
* ipo7 (121509213): importin-7 [K20223]
* ipo9 (121507408): importin-9 [K20224]
* tmem33 (121515868): transmembrane protein 33 [K20724]
* kpna4 (121515353): importin subunit alpha-4/3 [K23583]
* kpna3 (121522541): importin subunit alpha-4/3 [K23583]
* kpna1 (121527384): importin subunit alpha-5 [K23940]
* ahctf1 (121506893): protein ELYS [K25129]
* ipo11 (121509720): importin-11 [K25201]
* xpo4 (121522729): exportin-4 [K25203]
* xpo6 (121529370): exportin-6 [K25204]
